L-threonine biosynthesis in Aspergillus sclerotioniger CBS 115572

Class: Amino-acid biosynthesis. Proteins placed by automatic annotation (unreviewed entries).

Sub-pathway: L-threonine from L-aspartate
Step 3 of 5: homoserine dehydrogenase (EC 1.1.1.3). Genes: BO94DRAFT_518583 (A0A317WGX0)
  L-homoserine + NADP(+) = L-aspartate 4-semialdehyde + NADPH + H(+) [RHEA:15761]
Step 4 of 5: homoserine kinase (EC 2.7.1.39). Genes: BO94DRAFT_493557 (A0A317WHD7)
  L-homoserine + ATP = O-phospho-L-homoserine + ADP + H(+) [RHEA:13985]
